Bacterial chemotaxis - Desulfuromonas sp. DDH964
KEGG pathway deu02030
Organism: Desulfuromonas sp. DDH964 (Prokaryotes > Bacteria > Thermodesulfobacteriota > Desulfuromonas)
The steps and any description are KEGG's general ones. This genome's genes are matched to them by orthology.
Class: Cellular Processes > Cell motility

Chemotaxis is the process by which cells sense chemical gradients in their environment and then move towards more favorable conditions. In chemotaxis, events at the receptors control autophosphorylation of the CheA histidine kinase, and the phosphohistidine is the substrate for the response regulator CheY, which catalyzes the transfer of the phosphoryl group to a conserved aspartate. The resulting CheY-P can interact with the switch mechanism in the motor. This interaction causes a change in behavior, such as in direction or speed of rotation of flagella.

Interactions and regulation (reference wiring, genes placed by orthology):
Key: -> activation, -| inhibition, => induced expression, =| repressed expression, --- binding, -+- dissociation, ..> indirect effect, -/- lost interaction, ... state change.
DBW_0395 [cheA] group (DBW_0395 [cheA], DBW_1377 [cheA], DBW_1638 [cheA], DBW_3562 [cheA]) -> DBW_0396 [cheB] group (DBW_0396 [cheB], DBW_1381 [cheB], DBW_1646 [cheB], DBW_3449 [cheBR]) (phosphorylation)
DBW_3561 [cheC] --- DBW_1383 [cheD]/DBW_3560 [cheD]

Genes:
DBW_0392: protein glutamate methyltransferase CheR associated with MCPs of class 40H [K00575; EC 2.1.1.80]
DBW_1380: protein glutamate methyltransferase CheR associated with MCPs of class 34H [K00575; EC 2.1.1.80]
DBW_1645: protein glutamate methyltransferase CheR associated with MCPs of class 40H [K00575; EC 2.1.1.80]
DBW_3566: protein glutamate methyltransferase CheR associated with MCPs of class 44H [K00575; EC 2.1.1.80]
DBW_0395: sensor histidine kinase CheA associated with MCPs of class 44H [K03407; EC 2.7.13.3]
DBW_1377: sensor histidine kinase CheA associated with MCPs of class 34H [K03407; EC 2.7.13.3]
DBW_1638: sensor histidine kinase CheA associated with MCPs of class 40H [K03407; EC 2.7.13.3]
DBW_3562: sensor histidine kinase CheA associated with MCPs of class 44H [K03407; EC 2.7.13.3]
DBW_1379: scaffold protein CheW associated with MCPs of class 34H [K03408]
DBW_3561: chemotaxis protein CheC [K03410]
DBW_1383: chemotaxis protein CheD [K03411; EC 3.5.1.44]
DBW_3560: chemoreceptor glutamine deamidase CheD [K03411; EC 3.5.1.44]
DBW_0396: chemotaxis response regulator protein-glutamate methylesterase [K03412; EC 3.1.1.61, 3.5.1.44]
DBW_1381: chemotaxis response regulator protein-glutamate methylesterase [K03412; EC 3.1.1.61, 3.5.1.44]
DBW_1646: chemotaxis response regulator protein-glutamate methylesterase [K03412; EC 3.1.1.61, 3.5.1.44]
DBW_3449: protein glutamate methyltransferase CheR associated with MCPs of class 44H [K13924; EC 2.1.1.80, 3.1.1.61]
